Methionine Metabolism in Pedobacter cryoconitis PAMC 27485
Subsystem of EMBL GEMs Pedobacter cryoconitis PAMC 27485, a genome-scale metabolic model of Pedobacter cryoconitis PAMC 27485. It holds 19 reactions and 16 genes.
The model file names no subsystems; reactions are grouped by the subsystem or pathway that their identifiers have in BiGG, VMH, KEGG or MetaCyc, so a group may be only a fragment of its pathway.

- Acetyl-CoA + L-Homoserine <-> Coenzyme A + O Acetyl L homoserine in the cytosol. Homoserine O trans acetylase (EC 2.3.1.31), encoded by WP_068407328.1.
- Hydrogen sulfide + O Acetyl L homoserine -> Acetate + H+ + L-Homocysteine in the cytosol. O acetylhomoserine  thiol  lyase (EC 2.5.1.49), encoded by WP_068395646.1 or WP_068399187.1.
- S-Adenosyl-L-homocysteine + H2O <-> Adenosine + L-Homocysteine in the cytosol. Adenosylhomocysteinase (EC 3.3.1.1), encoded by WP_068405975.1.
- L-Homocysteine + L-Serine -> L-Cystathionine + H2O in the cytosol. Cystathionine beta synthase (EC 4.2.1.22), encoded by WP_068402008.1 or WP_068402523.1.
- L-Cystathionine + H2O -> 2-Oxobutanoate + L-Cysteine + Ammonium in the cytosol. Cystathionine g lyase (EC 4.4.1.1), encoded by WP_068395646.1 or WP_068399184.1.
- L-Cysteine + O Acetyl L homoserine -> Acetate + L-Cystathionine + H+ in the cytosol. Metb1 (EC 2.5.1.48), encoded by WP_068395646.1.
- L-Cysteine + O-Succinyl-L-homoserine -> L-Cystathionine + H+ + Succinate in the cytosol. O-succinylhomoserine lyase (L-cysteine) (EC 2.5.1.48), encoded by WP_068395646.1 or (WP_068395646.1 and WP_068402541.1).
- 5-Methyltetrahydrofolate + L-Homocysteine -> H+ + L-Methionine + 5,6,7,8-Tetrahydrofolate in the cytosol. Methionine synthase (EC 2.1.1.13), encoded by WP_068399703.1 or WP_068405675.1.
- ATP + H2O + L-Methionine -> S-Adenosyl-L-methionine + Phosphate + Diphosphate in the cytosol. Methionine adenosyltransferase (EC 2.5.1.6), encoded by WP_068405133.1.
- S-Adenosyl-L-methionine + Cytosine <-> S-Adenosyl-L-homocysteine + H+ + 5-Methylcytosine in the cytosol. Cytosine 5 methyltransferase (EC 2.1.1.37), no gene assigned.
- H2O + L-Methionine -> 2-Oxobutanoate + Ammonium + Methanethiol in the cytosol. Methionine g lyase (EC 4.4.1.11), encoded by WP_068402541.1.
- Hydrogen peroxide + L-Methionine -> H2O + L-Methionine Sulfoxide in the cytosol. Methionine oxidation (spontaneous), spontaneous (no gene).
- L-Methionine Sulfoxide + Reduced thioredoxin -> H2O + L-Methionine + Oxidized thioredoxin in the cytosol. L-methionine-S-oxide reductase (EC 1.8.4.14), encoded by WP_068398875.1 or WP_068403708.1 or WP_068406971.1 or (WP_068403141.1 and WP_068406971.1).
- Hydrogen peroxide + L-Methionine -> H2O + L-methionine-R-sulfoxide in the cytosol. Methionine oxidation 2 (spontaneous), spontaneous (no gene).
- L-methionine-R-sulfoxide + Reduced thioredoxin -> H2O + L-Methionine + Oxidized thioredoxin in the cytosol. L-methionine-R-sulfoxide reductase (EC 1.8.4.14), encoded by WP_068401192.1 or WP_068406971.1 or (WP_068401192.1 and WP_068403141.1).
- 5-Methyltetrahydrofolate + L-Homocysteine -> L-Methionine + 5,6,7,8-Tetrahydrofolate in the cytosol. METS (EC 2.1.1.13), encoded by WP_068399703.1 or WP_068405675.1.
- L-Homoserine + Succinyl-CoA -> Coenzyme A + O-Succinyl-L-homoserine in the cytosol. Homoserine O-succinyltransferase (EC 2.3.1.46), no gene assigned.
- Hydrogen sulfide + O-Succinyl-L-homoserine -> H+ + L-Homocysteine + Succinate in the cytosol. O-succinylhomoserine lyase (H2S) (EC 2.5.1.48), encoded by WP_068395646.1.
- H2O + O-Succinyl-L-homoserine -> 2-Oxobutanoate + H+ + Ammonium + Succinate in the cytosol. O succinylhomoserine lyase  elimination   reversible (EC 4.2.99.9), encoded by WP_068395646.1 or (WP_068395646.1 and WP_068402541.1).